# Kif15
Organism: Rattus norvegicus (translated from human by orthology)
Evidence: text mining, prediction, high-throughput screens or automatic expansion of pathway diagrams; not curated as such by hand
Identifier: A0A0G2K0M1

Text-mined or predicted regulation:
A0A8I5ZXM5 acts on Kif15 [Sparser; PMID 27354041]
Transcription factors without a cited paper, each regulates transcription of Kif15: E2f4, Setdb1, Yy1 [ENCODE-proximal]; Ets1, Fos, Foxa1, Spi1, Tfap2c [PAZAR, DoRothEA confidence D]